Organism: Halteria grandinella. Proteins placed by automatic annotation (unreviewed entries).

Other members. Genes: FGO68_gene16248 (A0A8J8SZA0)

Pathway: fatty acid beta-oxidation (lipid metabolism) in Halteria grandinella.
